Carnitine biosynthesis in Jaapia argillacea MUCL 33604

Class: Amine and polyamine biosynthesis. Proteins placed by automatic annotation (unreviewed entries).

Member: trimethyllysine dioxygenase (EC 1.14.11.8). Genes: JAAARDRAFT_68604 (A0A067Q8W0)
  N(6),N(6),N(6)-trimethyl-L-lysine + 2-oxoglutarate + O2 = (3S)-3-hydroxy-N(6),N(6),N(6)-trimethyl-L-lysine + succinate + CO2 [RHEA:14181]
